Valine, leucine and isoleucine degradation in Hylemonella gracilis ATCC 19624
Subsystem of EMBL GEMs Hylemonella gracilis ATCC 19624, a genome-scale metabolic model of Hylemonella gracilis ATCC 19624. It holds 5 reactions and 3 genes.
The model file names no subsystems; reactions are grouped by the subsystem or pathway that their identifiers have in BiGG, VMH, KEGG or MetaCyc, so a group may be only a fragment of its pathway.

1. 3-hydroxyacyl-CoA dehydratase (3-hydroxyisobutyryl-CoA) (mitochondria) (ECOAH12), EC 4.2.1.17
   H2O + 2-Methylprop-2-enoyl-CoA → (S)-3-Hydroxyisobutyryl-CoA  (cytosol)

2. 2 Methylprop 2 enoyl CoA  2 Methylbut 2 enoyl CoA (ECOAH9ir), EC 4.2.1.17
   H2O + Trans-2-Methylbut-2-enoyl-CoA ⇌ (S)-3-Hydroxy-2-methylbutyryl-CoA  (cytosol)
   Genes: WP_006298558.1

3. 3 hydroxyacyl CoA dehydrogenase  2 Methylacetoacetyl CoA (HACD9), EC 1.1.1.35
   NAD+ + (S)-3-Hydroxy-2-methylbutyryl-CoA ⇌ H+ + NADH + 2-Methyl-3-acetoacetyl-CoA  (cytosol)
   Genes: WP_006296607.1

4. 2-Methylacetyl-CoA thiolase (MACCOAT), EC 2.3.1.9
   CoA + 2-Methyl-3-acetoacetyl-CoA → Acetyl-CoA + Propanoyl-CoA  (cytosol)
   Genes: WP_006296606.1

5. 2-oxoisovalerate dehydrogenase (acylating; 3-methyl-2-oxopentanoate) (OIVD3), EC 1.2.1.25
   (S)-3-Methyl-2-oxopentanoate + CoA + NAD+ → CO2 + NADH + 2-Methylbutanoyl-CoA  (cytosol)

Genes: WP_006298558.1, WP_006296607.1, WP_006296606.1